Aromatic Compounds Degradation, B Ketoadipate pathway in Pandoraea thiooxydans ATSB16
Subsystem of EMBL GEMs Pandoraea thiooxydans ATSB16, a genome-scale metabolic model of Pandoraea thiooxydans ATSB16. It holds 7 reactions and 8 genes.
The model file names no subsystems; reactions are grouped by the subsystem or pathway that their identifiers have in BiGG, VMH, KEGG or MetaCyc, so a group may be only a fragment of its pathway.

1. VanillinNAD oxidoreductase (VNDH), EC 1.2.1.67
   H2O + NAD+ + Vanillin => 2 H+ + NADH + Vanillate  (cytosol)
   Genes: WP_047215853.1

2. Vanillateoxygen oxidoreductase  demethylating (VNTDM), EC 1.14.13.82
   H+ + NADH + O2 + Vanillate => Formaldehyde + H2O + NAD+ + 3,4-Dihydroxybenzoate  (cytosol)
   Genes: WP_083566715.1 and WP_083566716.1

3. Protocatechuate 3 4 dioxygenase (PCADYOX), EC 1.13.11.3
   O2 + 3,4-Dihydroxybenzoate => 2 H+ + Cis,cis-Butadiene-1,2,4-tricarboxylate  (cytosol)

4. MUCCY kt (MUCCY_kt), EC 5.5.1.2
   H+ + Cis,cis-Butadiene-1,2,4-tricarboxylate => 4-Carboxymuconolactone  (cytosol)
   Genes: WP_047212649.1

5. 4CMLCL kt (4CMLCL_kt), EC 4.1.1.44
   H+ + 4-Carboxymuconolactone => CO2 + 5-Oxo-4,5-dihydrofuran-2-acetate  (cytosol)
   Genes: WP_047215094.1

6. 3-oxoadipate enol-lactone hydrolase (OXOAEL), EC 3.1.1.24
   H2O + 5-Oxo-4,5-dihydrofuran-2-acetate => H+ + 3-Oxoadipate  (cytosol)
   Genes: WP_047216174.1

7. 3-oxoadipate CoA-transferase (3OADPCOAT), EC 2.8.3.6
   Succinyl-CoA + 3-Oxoadipate => 3-Oxoadipyl-CoA + Succinate  (cytosol)
   Genes: WP_047214215.1 and WP_047214216.1

Genes: WP_047214215.1, WP_047214216.1, WP_047215094.1, WP_047212649.1, WP_047216174.1, WP_047215853.1, WP_083566715.1, WP_083566716.1